Lipoprotein biosynthesis (diacylglyceryl transfer) in Acidaminobacter hydrogenoformans DSM 2784

Class: Protein modification. Proteins placed by automatic annotation (unreviewed entries).

Member: phosphatidylglycerol--prolipoprotein diacylglyceryl transferase (EC 2.5.1.145). Genes: lgt (SAMN03080599_00533, A0A1G5RT71)
  L-cysteinyl-[prolipoprotein] + a 1,2-diacyl-sn-glycero-3-phospho-(1'-sn-glycerol) = an S-1,2-diacyl-sn-glyceryl-L-cysteinyl-[prolipoprotein] + sn-glycerol 1-phosphate + H(+) [RHEA:56712]
